(R)-pantothenate biosynthesis in Aspergillus versicolor CBS 583.65

Class: Cofactor biosynthesis. Proteins placed by automatic annotation (unreviewed entries).

Sub-pathway: (R)-pantoate from 3-methyl-2-oxobutanoate
Step 1 of 2: 3-methyl-2-oxobutanoate hydroxymethyltransferase (EC 2.1.2.11). Genes: ASPVEDRAFT_37669 (A0A1L9P9R5)
  (6R)-5,10-methylene-5,6,7,8-tetrahydrofolate + 3-methyl-2-oxobutanoate + H2O = 2-dehydropantoate + (6S)-5,6,7,8-tetrahydrofolate [RHEA:11824]

Sub-pathway: (R)-pantothenate from (R)-pantoate and beta-alanine
Step 1 of 1: pantoate--beta-alanine ligase (AMP-forming) (EC 6.3.2.1). Genes: ASPVEDRAFT_145716 (A0A1L9P3T7)
  (R)-pantoate + beta-alanine + ATP = (R)-pantothenate + AMP + diphosphate + H(+) [RHEA:10912]
